L-leucine biosynthesis in Pleionea mediterranea

Class: Amino-acid biosynthesis. Proteins placed by automatic annotation (unreviewed entries).

Sub-pathway: L-leucine from 3-methyl-2-oxobutanoate
Step 2 of 4: 3-isopropylmalate dehydratase (EC 4.2.1.33). Genes: leuD (C8D97_108196, A0A316FNL7), leuC (C8D97_108197, A0A316G4F3)
  (2R,3S)-3-isopropylmalate = (2S)-2-isopropylmalate [RHEA:32287]
Step 3 of 4: 3-isopropylmalate dehydrogenase (EC 1.1.1.85). Genes: leuB (C8D97_108195, A0A316FM76)
  (2R,3S)-3-isopropylmalate + NAD(+) = 4-methyl-2-oxopentanoate + CO2 + NADH [RHEA:32271]
Step 4 of 4: branched-chain-amino-acid transaminase (EC 2.6.1.42). Genes: ilvE (C8D97_103162, A0A316FYW5)
  L-leucine + 2-oxoglutarate = 4-methyl-2-oxopentanoate + L-glutamate [RHEA:18321]
  L-valine + 2-oxoglutarate = 3-methyl-2-oxobutanoate + L-glutamate [RHEA:24813]
  L-isoleucine + 2-oxoglutarate = (S)-3-methyl-2-oxopentanoate + L-glutamate [RHEA:24801]

Not placed at a step:
Member: (R)-citramalate synthase (EC 2.3.3.21). Genes: C8D97_103163 (A0A316G048)
  pyruvate + acetyl-CoA + H2O = (3R)-citramalate + CoA + H(+) [RHEA:19045]
